A KEGG organism pathway
Organism: Marinomonas sp. MWYL1 (Prokaryotes > Bacteria > other Gammaproteobacteria > Marinomonas)
Projected from a reference pathway through KEGG orthologs, so not all of it need apply to this organism.

## Reaction sequence 1
1. 3,4-Dihydroxyphenylacetate <=> 2-Hydroxy-5-carboxymethylmuconate semialdehyde. 3,4-Dihydroxyphenylacetate + Oxygen <=> 2-Hydroxy-5-carboxymethylmuconate semialdehyde (R03303, EC 1.13.11.15). Catalysed by 3,4-dihydroxyphenylacetate 2,3-dioxygenase: Mmwyl1_3169.
2. 2-Hydroxy-5-carboxymethylmuconate semialdehyde <=> 5-Carboxymethyl-2-hydroxymuconate. 2-Hydroxy-5-carboxymethylmuconate semialdehyde + NAD+ + H2O <=> 5-Carboxymethyl-2-hydroxymuconate + NADH + H+ (R04418, EC 1.1.1.312, 1.2.1.60). Catalysed by 5-carboxymethyl-2-hydroxymuconic-semialdehyde dehydrogenase: Mmwyl1_3174; 2-hydroxy-4-carboxymuconate semialdehyde hemiacetal dehydrogenase: Mmwyl1_3923.
3. 5-Carboxymethyl-2-hydroxymuconate <=> 5-Carboxy-2-oxohept-3-enedioate (R04379, EC 5.3.3.10). Catalysed by 5-carboxymethyl-2-hydroxymuconate isomerase: Mmwyl1_3173, Mmwyl1_3292.
4. 5-Carboxy-2-oxohept-3-enedioate => 2-Hydroxyhepta-2,4-dienedioate. 5-Carboxy-2-oxohept-3-enedioate <=> 2-Hydroxyhepta-2,4-dienedioate + CO2 (R04380, EC 4.1.1.68). Catalysed by 5-oxopent-3-ene-1,2,5-tricarboxylate decarboxylase / 2-hydroxyhepta-2,4-diene-1,7-dioate isomerase: Mmwyl1_3176, Mmwyl1_3177.
5. 2-Hydroxyhepta-2,4-dienedioate <=> 2-Oxohept-3-enedioate. 2-Oxohept-3-enedioate <=> 2-Hydroxyhepta-2,4-dienedioate (R04134, EC 5.3.3.-). Catalysed by 5-oxopent-3-ene-1,2,5-tricarboxylate decarboxylase / 2-hydroxyhepta-2,4-diene-1,7-dioate isomerase: Mmwyl1_3176, Mmwyl1_3177.

## Reaction sequence 2
1. L-Tyrosine <=> 3-(4-Hydroxyphenyl)pyruvate. L-Tyrosine + 2-Oxoglutarate <=> 3-(4-Hydroxyphenyl)pyruvate + L-Glutamate (R00734, EC 2.6.1.1, 2.6.1.9). Catalysed by aspartate aminotransferase: Mmwyl1_3552, Mmwyl1_4445; histidinol-phosphate aminotransferase: Mmwyl1_1133.
2. 3-(4-Hydroxyphenyl)pyruvate => Homogentisate. 3-(4-Hydroxyphenyl)pyruvate + Oxygen <=> Homogentisate + CO2 (R02521, EC 1.13.11.27). Catalysed by 4-hydroxyphenylpyruvate dioxygenase: Mmwyl1_2737.
3. Homogentisate => 4-Maleylacetoacetate. Homogentisate + Oxygen <=> 4-Maleylacetoacetate (R02519, EC 1.13.11.5). Catalysed by homogentisate 1,2-dioxygenase: Mmwyl1_2738.
4. 4-Maleylacetoacetate <=> 4-Fumarylacetoacetate (R03181, EC 5.2.1.2). Catalysed by maleylacetoacetate isomerase: Mmwyl1_2674, Mmwyl1_2736.
5. 4-Fumarylacetoacetate => Acetoacetate + Fumarate. Acetoacetate + Fumarate <=> 4-Fumarylacetoacetate + H2O (R01364, EC 3.7.1.2). Catalysed by fumarylacetoacetase: Mmwyl1_2735.

## Further reactions
- 3,4-Dihydroxyphenylacetaldehyde => 3,4-Dihydroxyphenylacetate. 3,4-Dihydroxyphenylacetaldehyde + NAD+ + H2O <=> 3,4-Dihydroxyphenylacetate + NADH + H+ (R03300, EC 1.2.1.39). Catalysed by phenylacetaldehyde dehydrogenase: Mmwyl1_4031.
- Tyramine => 4-Hydroxyphenylacetaldehyde. Tyramine + H2O + Oxygen <=> 4-Hydroxyphenylacetaldehyde + Ammonia + Hydrogen peroxide (R02382, EC 1.4.3.-). Catalysed by tyramine oxidase subunit A: Mmwyl1_0459; tyramine oxidase subunit B: Mmwyl1_0461, Mmwyl1_1840, Mmwyl1_3168.
- 4-Hydroxyphenylacetaldehyde <=> 4-Hydroxyphenylacetate. 4-Hydroxyphenylacetaldehyde + NAD+ + H2O <=> 4-Hydroxyphenylacetate + NADH + H+ (R02695, EC 1.2.1.39). Catalysed by phenylacetaldehyde dehydrogenase: Mmwyl1_4031.
- 2,5-Dihydroxybenzoate => Maleylpyruvate. 2,5-Dihydroxybenzoate + Oxygen <=> Maleylpyruvate (R02656, EC 1.13.11.4). Catalysed by gentisate 1,2-dioxygenase: Mmwyl1_2675.
- 3-Fumarylpyruvate => Pyruvate + Fumarate. 3-Fumarylpyruvate + H2O <=> Fumarate + Pyruvate (R01085, EC 3.7.1.20). Catalysed by fumarylpyruvate hydrolase: Mmwyl1_2676, Mmwyl1_3617.
- 4-Hydroxyphenylacetate => 3,4-Dihydroxyphenylacetate. 4-Hydroxyphenylacetate + Oxygen + NADH + H+ <=> 3,4-Dihydroxyphenylacetate + NAD+ + H2O (R02698, EC 1.14.14.9). Catalysed by 4-hydroxyphenylacetate 3-hydroxylase, reductase component: Mmwyl1_3189; 4-hydroxyphenylacetate 3-monooxygenase: Mmwyl1_3188.
- 2-Hydroxy-5-carboxymethylmuconate semialdehyde <=> 5-Carboxymethyl-2-hydroxymuconate. 2-Hydroxy-5-carboxymethylmuconate semialdehyde + NADP+ + H2O <=> 5-Carboxymethyl-2-hydroxymuconate + NADPH + H+ (R04419, EC 1.1.1.312). Catalysed by 2-hydroxy-4-carboxymuconate semialdehyde hemiacetal dehydrogenase: Mmwyl1_3923.
- 2-Hydroxyhepta-2,4-dienedioate => 2,4-Dihydroxyhept-2-enedioate. 2-Hydroxyhepta-2,4-dienedioate + H2O <=> 2,4-Dihydroxyhept-2-enedioate (R06897, EC 4.2.1.-). Catalysed by 2-oxo-hept-3-ene-1,7-dioate hydratase: Mmwyl1_3178.
- 2,4-Dihydroxyhept-2-enedioate => Succinate semialdehyde. Succinate semialdehyde + Pyruvate <=> 2,4-Dihydroxyhept-2-enedioate (R01647, EC 4.1.2.52). Catalysed by 4-hydroxy-2-oxoheptanedioate aldolase: Mmwyl1_0497, Mmwyl1_3179.
- Succinate semialdehyde => Succinate. Succinate semialdehyde + NAD+ + H2O <=> Succinate + NADH + H+ (R00713, EC 1.2.1.16). Catalysed by succinate-semialdehyde dehydrogenase / glutarate-semialdehyde dehydrogenase: Mmwyl1_0048, Mmwyl1_0173, Mmwyl1_0496, Mmwyl1_0517, Mmwyl1_1971, Mmwyl1_2457, Mmwyl1_2474, Mmwyl1_3067, Mmwyl1_3193, Mmwyl1_4421.
- Succinate semialdehyde => Succinate. Succinate semialdehyde + NADP+ + H2O <=> Succinate + NADPH + H+ (R00714, EC 1.2.1.16, 1.2.1.79). Catalysed by succinate-semialdehyde dehydrogenase / glutarate-semialdehyde dehydrogenase: Mmwyl1_0048, Mmwyl1_0173, Mmwyl1_0496, Mmwyl1_0517, Mmwyl1_1971, Mmwyl1_2457, Mmwyl1_2474, Mmwyl1_3067, Mmwyl1_3193, Mmwyl1_4421.
- 2-Oxohept-3-enedioate => 2,4-Dihydroxyhept-2-enedioate. 2-Oxohept-3-enedioate + H2O <=> 2,4-Dihydroxyhept-2-enedioate (R04132, EC 4.2.1.-). Catalysed by 2-oxo-hept-3-ene-1,7-dioate hydratase: Mmwyl1_3178.
- Dopamine => 3,4-Dihydroxyphenylacetaldehyde. Dopamine + H2O + Oxygen <=> 3,4-Dihydroxyphenylacetaldehyde + Ammonia + Hydrogen peroxide (R04300, EC 1.4.3.-). Catalysed by tyramine oxidase subunit A: Mmwyl1_0459; tyramine oxidase subunit B: Mmwyl1_0461, Mmwyl1_1840, Mmwyl1_3168.
- 3,4-Dihydroxyphenylethyleneglycol <=> 3,4-Dihydroxymandelaldehyde. 3,4-Dihydroxyphenylethyleneglycol + NAD+ <=> 3,4-Dihydroxymandelaldehyde + NADH + H+ (R04880, EC 1.1.1.1). Catalysed by S-(hydroxymethyl)glutathione dehydrogenase / alcohol dehydrogenase: Mmwyl1_3680; alcohol dehydrogenase, propanol-preferring: Mmwyl1_0234, Mmwyl1_0237, Mmwyl1_1967.

The pathway described above: Tyrosine metabolism - Marinomonas sp. MWYL1
KEGG pathway mmw00350
Class: Metabolism > Amino acid metabolism

## Modules complete in this genome
- Homoprotocatechuate degradation, homoprotocatechuate => 2-oxohept-3-enedioate (M00533)
